L-valine biosynthesis in Gillisia hiemivivida

Class: Amino-acid biosynthesis. Proteins placed by automatic annotation (unreviewed entries).

Sub-pathway: L-valine from pyruvate
Step 1 of 4: acetolactate synthase (EC 2.2.1.6). Genes: ilvB (ES724_05710, A0A5C6ZUR8), ilvN (ES724_05705, A0A5C6ZW57)
  2 pyruvate + H(+) = (2S)-2-acetolactate + CO2 [RHEA:25249]
Step 2 of 4: ketol-acid reductoisomerase (NADP(+)) (EC 1.1.1.86); ketol-acid reductoisomerase [NAD(P)(+)] (EC 1.1.1.383). Genes: ilvC (ES724_05700, A0A5C6ZUI4)
  (2R)-2,3-dihydroxy-3-methylbutanoate + NADP(+) = (2S)-2-acetolactate + NADPH + H(+) [RHEA:22068]
  (2R,3R)-2,3-dihydroxy-3-methylpentanoate + NADP(+) = (S)-2-ethyl-2-hydroxy-3-oxobutanoate + NADPH + H(+) [RHEA:13493]
Step 3 of 4: dihydroxy-acid dehydratase (EC 4.2.1.9). Genes: ilvD (ES724_05715, A0A5C6ZWV0)
  (2R)-2,3-dihydroxy-3-methylbutanoate = 3-methyl-2-oxobutanoate + H2O [RHEA:24809]
  (2R,3R)-2,3-dihydroxy-3-methylpentanoate = (S)-3-methyl-2-oxopentanoate + H2O [RHEA:27694]
Step 4 of 4: branched-chain-amino-acid transaminase (EC 2.6.1.42). Genes: ES724_13505 (A0A5C6ZQG5)
  L-valine + 2-oxoglutarate = 3-methyl-2-oxobutanoate + L-glutamate [RHEA:24813]
  L-isoleucine + 2-oxoglutarate = (S)-3-methyl-2-oxopentanoate + L-glutamate [RHEA:24801]
  L-leucine + 2-oxoglutarate = 4-methyl-2-oxopentanoate + L-glutamate [RHEA:18321]
